A KEGG organism pathway
Organism: Kosakonia sacchari (Prokaryotes > Bacteria > Enterobacteria > Kosakonia)
Derived from the reference map by orthology, which does not show that the pathway is active here.

Interactions and regulation (reference wiring, genes placed by orthology)
- C813_18880 [qseC] activates C813_25990 [qseB], C813_08225 [kdpE] and C813_21880 [glrR] by phosphorylation.
- C813_25990 [qseB] induces expression of C813_00815 [flhD]/C813_21315 [flhD] and C813_00820 [flhC]/C813_21320 [flhC].
- C813_21870 [glrK] activates C813_21880 [glrR] by phosphorylation.
- C813_20965 [luxS] is linked to R-THMF (relation type not given).
- C813_00690 [sdiA] induces expression of C813_21135 [gadB] and C813_21140 [gadC].
- C813_02525 [rpfF] is linked to C813_02530 [gmr] via cis-2-Dodecenoic acid.
- C813_02530 [gmr] acts indirectly on C813_03720 [bcl].
- C813_17355 [crp] induces expression of C813_13815 [zur].

Genes
- C813_20965: S-ribosylhomocysteine lyase [K07173; EC 4.4.1.21]
- C813_12945: RNA chaperone Hfq [K03666]
- C813_04855: 3-deoxy-7-phosphoheptulonate synthase [K01626; EC 2.5.1.54]
- C813_21650: 3-deoxy-7-phosphoheptulonate synthase [K01626; EC 2.5.1.54]
- C813_25045: 3-deoxy-7-phosphoheptulonate synthase [K01626; EC 2.5.1.54]
- C813_18880: two-component system sensor histidine kinase QseC [K07645; EC 2.7.13.3]
- C813_25990: DNA-binding response regulator [K07666]
- C813_21870: two-component sensor histidine kinase [K07711; EC 2.7.13.3]
- C813_21880: two-component system response regulator GlrR [K07715]
- C813_00815: flagellar transcriptional activator FlhD [K02403]
- C813_21315: flagellar transcriptional activator FlhD [K02403]
- C813_00820: transcriptional regulator FlhC [K02402]
- C813_21320: transcriptional regulator FlhC [K02402]
- C813_08225: two-component system response regulator KdpE [K07667]
- C813_00690: LuxR family transcriptional regulator [K07782]
- C813_21135: glutamate decarboxylase [K01580; EC 4.1.1.15]
- C813_21140: glutamate:gamma-aminobutyrate antiporter [K20265]
- C813_18605: autoinducer-2 kinase [K11216; EC 2.7.1.189]
- C813_18610: autoinducer 2 aldolase [K08321; EC 2.3.1.245]
- C813_18615: autoinducer-2 (AI-2) modifying protein LsrG [K11530; EC 5.3.1.32]
- C813_03115: spermidine/putrescine ABC transporter substrate-binding protein [K02055]
- C813_03130: spermidine/putrescine ABC transporter permease [K02053]
- C813_13635: spermidine/putrescine ABC transporter permease [K02053]
- C813_03125: spermidine/putrescine ABC transporter permease [K02054]
- C813_13640: ABC transporter permease [K02054]
- C813_03120: polyamine ABC transporter ATP-binding protein [K02052]
- C813_16955: leucine ABC transporter subunit substrate-binding protein LivK [K01999]
- C813_16965: leucine ABC transporter subunit substrate-binding protein LivK [K01999]
- C813_16970: branched-chain amino acid ABC transporter permease LivH [K01997]
- C813_16975: high-affinity branched-chain amino acid ABC transporter permease LivM [K01998]
- C813_16980: high-affinity branched-chain amino acid ABC transporter ATP-binding protein LivG [K01995]
- livF (C813_16985): branched-chain amino acid ABC transporter ATP-binding protein [K01996]
- C813_09120: pectate lyase [K01728; EC 4.2.2.2]
- rcsA (C813_00490): helix-turn-helix transcriptional regulator [K07781]
- C813_02525: enoyl-CoA hydratase [K13816]
- C813_02530: RNase II stability modulator [K14051; EC 3.1.4.52]
- C813_03720: hypothetical protein [K20277]
- C813_01310: long-chain-fatty-acid--CoA ligase [K01897; EC 6.2.1.3]
- C813_17355: transcriptional regulator Crp [K10914]
- C813_13815: transcriptional repressor [K09823]
- C813_02475: GTP cyclohydrolase II [K01497; EC 3.5.4.25]
- C813_25225: riboflavin biosynthesis protein RibD [K11752; EC 3.5.4.26, 1.1.1.193]
- C813_03210: hypothetical protein [K09936]
- C813_02835: transporter [K18139]
- C813_12120: multidrug transporter [K18139]
- C813_02305: oligopeptide ABC transporter substrate-binding protein OppA [K15580]
- C813_02675: oligopeptide ABC transporter substrate-binding protein OppA [K15580]
- C813_06555: oligopeptide ABC transporter substrate-binding protein OppA [K15580]
- oppB (C813_02310): oligopeptide transporter permease [K15581]
- C813_02315: peptide ABC transporter permease [K15582]
- C813_02320: oligopeptide ABC transporter ATP-binding protein OppD [K15583]
- C813_02325: oligopeptide ABC transporter ATP-binding protein OppF [K10823]
- C813_09070: diguanylate cyclase [K02035]
- C813_10455: ABC transporter substrate-binding protein [K02035]
- C813_15840: ABC transporter substrate-binding protein [K02035]
- C813_23895: ABC transporter substrate-binding protein [K02035]
- C813_09090: ABC transporter permease [K02033]
- C813_10450: peptide ABC transporter [K02033]
- C813_23900: ABC transporter permease [K02033]
- C813_25710: diguanylate cyclase [K02033]
- C813_09085: nickel ABC transporter permease [K02034]
- C813_15850: peptide ABC transporter permease [K02034]
- C813_23905: D-ala-D-ala transporter subunit [K02034]
- C813_25255: diguanylate cyclase [K02034]
- dppD (C813_10465): dipeptide ABC transporter ATP-binding protein DppD [K02031]
- C813_15855: dipeptide/oligopeptide/nickel ABC transporter ATP-binding protein [K02031]
- C813_23910: peptide ABC transporter ATP-binding protein [K02031]
- C813_25125: methionine ABC transporter ATP-binding protein [K02031]
- C813_09075: ABC transporter ATP-binding protein [K02032]
- C813_10460: oligopeptide ABC transporter ATP-binding protein [K02032]
- C813_15860: peptide ABC transporter substrate-binding protein [K02032]
- C813_23915: peptide ABC transporter ATP-binding protein [K02032]
- C813_15520: membrane protein insertase YidC [K03217]
- C813_14200: preprotein translocase subunit SecE [K03073]
- C813_18235: preprotein translocase subunit SecG [K03075]
- C813_17655: preprotein translocase subunit SecY [K03076]
- C813_10055: preprotein translocase subunit YajC [K03210]
- C813_11260: preprotein translocase subunit SecA [K03070; EC 7.4.2.8]
- C813_16930: signal recognition particle-docking protein FtsY [K03110]
- C813_16185: protein-export chaperone SecB [K03071]
- C813_21470: signal recognition particle protein [K03106; EC 3.6.5.4]

The pathway described above: Quorum sensing - Kosakonia sacchari
KEGG pathway ksa02024
Class: Cellular Processes > Cellular community - prokaryotes
